Glutamate metabolism in Nonlabens spongiae JCM 13191
Subsystem of EMBL GEMs Nonlabens spongiae JCM 13191, a genome-scale metabolic model of Nonlabens spongiae JCM 13191. It holds 6 reactions and 8 genes.
The model file names no subsystems; reactions are grouped by the subsystem or pathway that their identifiers have in BiGG, VMH, KEGG or MetaCyc, so a group may be only a fragment of its pathway.

reaction | equation | compartment | EC | gene rule | PMID
GLUNpp: Glutaminase | L-Glutamine + H2O -> L-Glutamate + Ammonium | periplasm | 6.3.5.5 | WP_085767588.1 | -
GLNS: Glutamine synthetase | ATP + L-Glutamate + Ammonium -> ADP + L-Glutamine + H+ + Phosphate | cytosol | 6.3.1.2 | WP_085765469.1 | -
GLUN: Glutaminase | L-Glutamine + H2O -> L-Glutamate + Ammonium | cytosol | 6.3.5.5 | WP_085765829.1 or WP_085766032.1 | -
GLUDC: Glutamate Decarboxylase | L-Glutamate + H+ -> 4-Aminobutanoate + CO2 | cytosol | 4.1.1.15 | WP_085767675.1 | -
GLUDxi: Glutamate dehydrogenase  NAD | L-Glutamate + H2O + NAD+ -> 2-Oxoglutarate + H+ + NADH + Ammonium | cytosol | 1.4.1.4 | WP_085766010.1 or WP_085767440.1 | -
GLUDy: Glutamate dehydrogenase (NADP) | L-Glutamate + H2O + NADP+ <-> 2-Oxoglutarate + H+ + NADPH + Ammonium | cytosol | 1.4.1.4 | WP_085766010.1 or WP_085767440.1 or WP_085767782.1 | -